S-adenosyl-L-methionine biosynthesis in Pontibacillus halophilus JSM 076056 = DSM 19796

Class: Amino-acid biosynthesis. Proteins placed by automatic annotation (unreviewed entries).

Sub-pathway: S-adenosyl-L-methionine from L-methionine
Step 1 of 1: methionine adenosyltransferase (EC 2.5.1.6). Genes: metK (N781_07365, A0A0A5GEH2)
  L-methionine + ATP + H2O = S-adenosyl-L-methionine + phosphate + diphosphate [RHEA:21080]
